Pathway: Glycine, serine and threonine metabolism - Polaribacter sejongensis
KEGG pathway pun00260
Organism: Polaribacter sejongensis (Prokaryotes > Bacteria > Bacteroidota > Polaribacter)
Projected from a reference pathway through KEGG orthologs, so not all of it need apply to this organism.
Class: Metabolism > Amino acid metabolism

Threonine biosynthesis, aspartate => homoserine => threonine (module M00018, complete in this genome)
(1) L-Aspartate => 4-Phospho-L-aspartate. ATP + L-Aspartate <=> ADP + 4-Phospho-L-aspartate (R00480, EC 2.7.2.4). Catalysed by aspartate kinase: NQP51_09380; bifunctional aspartokinase / homoserine dehydrogenase 1: thrA (NQP51_10090), thrA (NQP51_08845).
(2) 4-Phospho-L-aspartate => L-Aspartate 4-semialdehyde. L-Aspartate 4-semialdehyde + Orthophosphate + NADP+ <=> 4-Phospho-L-aspartate + NADPH + H+ (R02291, EC 1.2.1.11). Catalysed by aspartate-semialdehyde dehydrogenase: NQP51_12890.
(3) L-Aspartate 4-semialdehyde <=> L-Homoserine. L-Homoserine + NAD+ <=> L-Aspartate 4-semialdehyde + NADH + H+ (R01773, EC 1.1.1.3). Catalysed by bifunctional aspartokinase / homoserine dehydrogenase 1: thrA. Alternatively: L-Homoserine + NADP+ <=> L-Aspartate 4-semialdehyde + NADPH + H+ (R01775, EC 1.1.1.3). Catalysed by bifunctional aspartokinase / homoserine dehydrogenase 1: thrA.
(4) L-Homoserine => O-Phospho-L-homoserine. ATP + L-Homoserine <=> ADP + O-Phospho-L-homoserine (R01771, EC 2.7.1.39). Catalysed by homoserine kinase: NQP51_10095.
(5) O-Phospho-L-homoserine => L-Threonine. O-Phospho-L-homoserine + H2O <=> L-Threonine + Orthophosphate (R01466, EC 4.2.3.1). Catalysed by threonine synthase: thrC (NQP51_10100).

Glycine cleavage system (module M00621, complete in this genome)
(1) Glycine + Lipoylprotein <=> [Protein]-S8-aminomethyldihydrolipoyllysine + CO2 (R03425, EC 1.4.4.2). Catalysed by glycine cleavage system P protein (glycine dehydrogenase): gcvP (NQP51_07690).
(2) [Protein]-S8-aminomethyldihydrolipoyllysine + Tetrahydrofolate <=> Dihydrolipoylprotein + 5,10-Methylenetetrahydrofolate + Ammonia (R04125, EC 2.1.2.10). Catalysed by glycine cleavage system T protein (aminomethyltransferase): gcvT (NQP51_01700).
(3) Dihydrolipoylprotein => Lipoylprotein. Dihydrolipoylprotein + NAD+ <=> Lipoylprotein + NADH + H+ (R03815, EC 1.8.1.4). Catalysed by dihydrolipoyl dehydrogenase: lpdA (NQP51_06490), lpdA (NQP51_10390).
(4) From the substrate of step 2: Glycine + Tetrahydrofolate => Ammonia + 5,10-Methylenetetrahydrofolate. Glycine + Tetrahydrofolate + NAD+ <=> 5,10-Methylenetetrahydrofolate + Ammonia + CO2 + NADH + H+ (R01221, EC 1.4.1.27). Catalysed by glycine cleavage system P protein (glycine dehydrogenase): gcvP; dihydrolipoyl dehydrogenase: lpdA; glycine cleavage system T protein (aminomethyltransferase): gcvT; glycine cleavage system H protein: gcvH (NQP51_12605).

Serine biosynthesis, glycerate-3P => serine (module M00020, partly present)
(1) 3-Phospho-D-glycerate <=> 3-Phosphonooxypyruvate. 3-Phospho-D-glycerate + NAD+ <=> 3-Phosphonooxypyruvate + NADH + H+ (R01513, EC 1.1.1.95). Catalysed by D-3-phosphoglycerate dehydrogenase / 2-oxoglutarate reductase: serA (NQP51_07680), NQP51_11640, NQP51_01575.
(2) 3-Phosphonooxypyruvate <=> O-Phospho-L-serine. O-Phospho-L-serine + 2-Oxoglutarate <=> 3-Phosphonooxypyruvate + L-Glutamate (R04173, EC 2.6.1.52). Catalysed by phosphoserine aminotransferase: serC (NQP51_01580).
(3) O-Phospho-L-serine => L-Serine. Reaction R00582. No gene is listed for this step.

Further reactions
* Glycine <=> L-Serine. 5,10-Methylenetetrahydrofolate + Glycine + H2O <=> Tetrahydrofolate + L-Serine (R00945, EC 2.1.2.1). Catalysed by glycine hydroxymethyltransferase: NQP51_02015.
* L-Serine => Pyruvate. L-Serine <=> Pyruvate + Ammonia (R00220, EC 4.3.1.17, 4.3.1.19). Catalysed by L-serine dehydratase: NQP51_07535; threonine dehydratase: ilvA (NQP51_10050).
* L-Serine + L-Homocysteine => L-Cystathionine. L-Serine + L-Homocysteine <=> L-Cystathionine + H2O (R01290, EC 4.2.1.22). Catalysed by cystathionine beta-synthase: NQP51_05280.
* L-Threonine <=> Glycine. L-Threonine <=> Glycine + Acetaldehyde (R00751, EC 4.1.2.48). Catalysed by threonine aldolase: NQP51_04485.
* Glycine <=> L-2-Amino-3-oxobutanoic acid. Acetyl-CoA + Glycine <=> CoA + L-2-Amino-3-oxobutanoic acid (R00371, EC 2.3.1.29). Catalysed by glycine C-acetyltransferase: NQP51_05275, kbl (NQP51_12295), kbl (NQP51_00020).
* Glycine <=> L-Allothreonine. L-Allothreonine <=> Glycine + Acetaldehyde (R06171, EC 4.1.2.48). Catalysed by threonine aldolase: NQP51_04485.
* L-Allothreonine => L-2-Amino-3-oxobutanoic acid. L-Allothreonine + NADP+ <=> L-2-Amino-3-oxobutanoic acid + NADPH + H+ (R10851, EC 1.1.1.381). Catalysed by 3-hydroxy acid dehydrogenase / malonic semialdehyde reductase: NQP51_11055.
* L-Threonine => 2-Oxobutanoate. L-Threonine <=> 2-Oxobutanoate + Ammonia (R00996, EC 4.3.1.19). Catalysed by threonine dehydratase: ilvA.
* L-Serine <=> D-Serine (R00589, EC 5.1.1.10). Catalysed by amino-acid racemase: NQP51_03045, NQP51_07950.
* L-Serine => L-Cysteine. L-Serine + Hydrogen sulfide <=> L-Cysteine + H2O (R00891, EC 4.2.1.22). Catalysed by cystathionine beta-synthase: NQP51_05280.
* L-Serine => Phosphatidylserine. CDP-diacylglycerol + L-Serine <=> CMP + Phosphatidylserine (R01800, EC 2.7.8.8). Catalysed by CDP-diacylglycerol---serine O-phosphatidyltransferase: NQP51_04835.
* L-Serine => L-Tryptophan. L-Serine + Indoleglycerol phosphate <=> L-Tryptophan + D-Glyceraldehyde 3-phosphate + H2O (R02722, EC 4.2.1.20). Catalysed by tryptophan synthase alpha chain: trpA (NQP51_16080); tryptophan synthase beta chain: trpB (NQP51_16070).
* D-Glycerate => 2-Phospho-D-glycerate. D-Glycerate + ATP <=> 2-Phospho-D-glycerate + ADP (R08572, EC 2.7.1.165). Catalysed by glycerate 2-kinase: NQP51_08535.
* 2-Phospho-D-glycerate <=> 3-Phospho-D-glycerate (R01518, EC 5.4.2.12). Catalysed by 2,3-bisphosphoglycerate-independent phosphoglycerate mutase: gpmI (NQP51_13850).

Modules complete in this genome
* Threonine biosynthesis, aspartate => homoserine => threonine (M00018)
* Glycine cleavage system (M00621)
